Guanine degradation in Pseudomonas lini

Class: Purine metabolism. Proteins placed by automatic annotation (unreviewed entries).

Sub-pathway: xanthine from guanine
Step 1 of 1: guanine deaminase (EC 3.5.4.3). Genes: SAMN04490191_5247 (A0A0J6HL98)
  guanine + H2O + H(+) = xanthine + NH4(+) [RHEA:14665]
